Organism: Rattus norvegicus (translated from human by orthology)

Regulation collected from pathway and interaction resources:
Phosphorylation at Thr19 by Mylk3 [REACH, Sparser, dbPTM; PMID 11815633, 23790394, 29046396, 17924679, 19690332]; Mylk [REACH, Sparser, dbPTM; PMID 11815633, 23790394, 29046396, 17924679, 19690332]; Rock1 [HPRD, KEA, PhosphoSite, REACH, SIGNOR, phosphoELM; PMID 12185584, 26169356]
Phosphorylation at Ser20 by Rock1 [HPRD, KEA, PhosphoSite, REACH, SIGNOR, phosphoELM; PMID 12185584, 26169356]; Pak2 [SIGNOR; PMID 10047984]; Rps6ka3 [PhosphoSite, Sparser; PMID 30377223]

Target: Rlc-a
Identifier: P13832
Protein name: Myosin regulatory light chain RLC-A